Organism: Halorientalis persicus. Proteins placed by automatic annotation (unreviewed entries).

Member: thymidylate synthase (FAD) (EC 2.1.1.148). Genes: thyX (SAMN05216388_10278, A0A1H8UDS9)
  dUMP + (6R)-5,10-methylene-5,6,7,8-tetrahydrofolate + NADPH + H(+) = dTMP + (6S)-5,6,7,8-tetrahydrofolate + NADP(+) [RHEA:29043]

Pathway: dTTP biosynthesis (pyrimidine metabolism) in Halorientalis persicus.
